Organism: Mus musculus (translated from human by orthology)
Evidence: text mining, prediction, high-throughput screens or automatic expansion of pathway diagrams; not curated as such by hand

Text-mined or predicted regulation:
1. Transcription factors without a cited paper, each regulates transcription of [this gene product]: Cebpa [HOCOMOCO, PAZAR, DoRothEA confidence C]; Cebpz, E2f1, Smad5, Tfdp1, Tgif2 [ReMap, DoRothEA confidence D]; E2f4 [ARACNe-GTEx, PAZAR, ReMap, DoRothEA confidence B]; Ets1, Gata3, Mitf [PAZAR, DoRothEA confidence D]; Fos [ENCODE-proximal, PAZAR, DoRothEA confidence D]; Irf3 [ARACNe-GTEx, ReMap, DoRothEA confidence C]; Nfya, Nfyb [ENCODE-proximal]
2. Phosphorylation at Ser44 by Nek4 [PhosphoNetworks]
3. Phosphorylation at Thr171 by A0A0G2JGW6 [PhosphoNetworks]

Target: Ddx39a
Identifier: Q8VDW0
Protein name: ATP-dependent RNA helicase DDX39A